MapMan bin: RNA processing > mRNA silencing > transacting siRNA pathway > endoribonuclease (DCL4)
Species: Chenopodium quinoa
Database: MapMan bin assignment (MapMan store resource 546)
Identifier: 16.5.1.3
Parent bin: RNA processing > mRNA silencing > transacting siRNA pathway

Genes assigned to this bin (2):
- aur62011271-ra
- aur62042026-ra
